mTORC1-mediated signalling

Organism: Danio rerio
Source: Reactome R-DRE-166208

Inferred computationally, by protein orthology, from the curated human pathway; names of forms and residue numbers follow that pathway's proteins.

References, PMID: 18411301, 23641065, 25184042, 14651849, 17712357, 22795129, 17613433, 24337580, 18439900, 22980980, 20381137, 22500797, 24529379, 24529380, 12766776, 18497260

Parent pathway: MTOR signalling

Steps, following the curated links (steps without a link are placed after those that make their inputs):

Step 1. FKBP1A binds sirolimus
Homologues of FKBP1A + AY-22989 => FKBP1A:sirolimus
Compartment: cytosol
Where:
  Homologues of FKBP1A = any of fkbp1ab, fkbp1b, fkbp1aa
  AY-22989 = sirolimus [Guide to Pharmacology:6031]
  FKBP1A:sirolimus = complex of Homologues of FKBP1A, AY-22989
References, PMID: 12742462, 9721431, 1715244

Step 2. Phosphorylation of 4E-BP1 by activated mTORC1
eIF4E:4E-BP + 2 ATP => eIF4E:4E-BP1-P + 2 ADP
Compartment: cytosol
Enzyme or catalyst: Active mTORC1 complex [lysosomal membrane], protein serine/threonine kinase activity (active unit: MTOR) (EC 2.7.11.-)
Inhibited by: FKBP1A:sirolimus | mTORC1:RHEB:GTP:AKT1S1 [lysosomal membrane]
Where:
  eIF4E:4E-BP = complex of eif4ebp1, EIF4E (eif4ea)
  eIF4E:4E-BP1-P = complex of phospho-eif4ebp1, EIF4E (eif4ea)
  phospho-eif4ebp1: with O-phospho-L-threonine at 37, O-phospho-L-threonine at 46
  Active mTORC1 complex = complex of RHEB:GTP, mTORC1:Ragulator:RagA,B:GTP:RagC,D:GDP:SLC38A9
  RHEB:GTP = complex of GTP, RHEB
  mTORC1:Ragulator:RagA,B:GTP:RagC,D:GDP:SLC38A9 = complex of mTORC1, Ragulator:RagA,B:GTP:RagC,D:GDP:SLC38A9
  mTORC1 = complex of MTOR, MLST8, RPTOR
  Ragulator:RagA,B:GTP:RagC,D:GDP:SLC38A9 = complex of Ragulator:RagA,B:GTP:RagC,D:GDP, slc38a9
  Ragulator:RagA,B:GTP:RagC,D:GDP = complex of Ragulator, RagA,B:GTP:RagC,D:GDP
  Ragulator = complex of lamtor4, lamtor2, lamtor1, lamtor3, lamtor5
  RagA,B:GTP:RagC,D:GDP = complex of RRAGA, RRAGB:GTP, RRAGC,RRAGD:GDP
  RRAGA, RRAGB:GTP = any of RRAGA:GTP, RRAGB:GTP
  RRAGA:GTP = complex of GTP, RRAGA
  RRAGB:GTP = complex of GTP, rraga
  RRAGC,RRAGD:GDP = any of RRAGC:GDP, RRAGD:GDP
  RRAGC:GDP = complex of GDP, rragca
  RRAGD:GDP = complex of RRAGD, GDP
  mTORC1:RHEB:GTP:AKT1S1 = complex of Active mTORC1 complex, AKT1S1
References, PMID: 15755954, 12150926, 11297505, 15809305, 10872469
Follows, from another pathway: Formation of active mTORC1 complex (in MTOR signalling); Activated AKT phosphorylates AKT1S1 (PRAS40) (in MTOR signalling)
Leads to: step 3

Step 3. Dissociation of phosphorylated 4EBP1 from eIF4E
eIF4E:4E-BP1-P => phospho-eif4ebp1 + EIF4E (eif4ea)
Compartment: cytosol
References, PMID: 15809305

Step 4. mTORC1 phosphorylation of RPS6KB1 (S6K)
ATP + S6K1 => ADP + p-T389/412-S6K1
Compartment: cytosol
Enzyme or catalyst: Active mTORC1 complex [lysosomal membrane], protein serine/threonine kinase activity (active unit: MTOR) (EC 2.7.11.-)
Inhibited by: FKBP1A:sirolimus | mTORC1 with p-S722,S792-RPTOR:Ragulator:Rag:GNP:RHEB:GTP [lysosomal membrane]
Where:
  S6K1 = any of RPS6KB1-1 (rps6kb1b), RPS6KB1-2 (rps6kb1b)
  p-T389/412-S6K1 = any of p-T389-RPS6KB1-2 (rps6kb1b), p-T412-RPS6KB1-1 (rps6kb1b)
  p-T389-RPS6KB1-2 (rps6kb1b): with O-phospho-L-threonine at 389
  p-T412-RPS6KB1-1 (rps6kb1b): with O-phospho-L-threonine at 412
  mTORC1 with p-S722,S792-RPTOR:Ragulator:Rag:GNP:RHEB:GTP = complex of RHEB:GTP, mTORC1 with p-RPTOR:Ragulator:Rag:GNP
  mTORC1 with p-RPTOR:Ragulator:Rag:GNP = complex of Ragulator:RagA,B:GTP:RagC,D:GDP:SLC38A9, mTORC1 with p-S722,S792-RPTOR
  mTORC1 with p-S722,S792-RPTOR = complex of MTOR, MLST8, phospho-rptor
  phospho-rptor: with O-phospho-L-serine at 722, O-phospho-L-serine at 792
References, PMID: 21602892, 15809305
Follows, from another pathway: Formation of active mTORC1 complex (in MTOR signalling); Activated AKT phosphorylates AKT1S1 (PRAS40) (in MTOR signalling)
Leads to: step 7, step 6, step 5

Step 5. Phosphorylation and inactivation of eEF2K by activated S6K1
EEF2K + ATP => phospho-eef2k + ADP
Compartment: cytosol
Enzyme or catalyst: p-T389/412-S6K1, protein serine/threonine kinase activity (EC 2.7.11.-)
Where:
  phospho-eef2k: with O-phospho-L-serine at 366
References, PMID: 15809305

Step 6. Phosphorylation and activation of eIF4B by activated S6K1
eif4ba + ATP => phospho-eif4ba + ADP
Compartment: cytosol
Enzyme or catalyst: p-T389/412-S6K1, protein serine/threonine kinase activity (EC 2.7.11.-)
Where:
  phospho-eif4ba: with O-phospho-L-serine at 422
References, PMID: 15314020

Step 7. Phosphorylation of Ribosomal protein S6 by activated S6K1
RPS6 + 5 ATP => phospho-rps6 + 5 ADP
Compartment: cytosol
Enzyme or catalyst: p-T389/412-S6K1, protein serine/threonine kinase activity (EC 2.7.11.-)
Where:
  phospho-rps6: with O-phospho-L-serine at 235, O-phospho-L-serine at 236, O-phospho-L-serine at 240, O-phospho-L-serine at 244, O-phospho-L-serine at 247
References, PMID: 15809305

Members (23): E7EY34, eef2k, eif4ba, eif4ea, eif4ebp1, fkbp1aa, fkbp1ab, fkbp1b, lamtor1, lamtor2, lamtor3, lamtor4, lamtor5, mlst8, mtor, rheb, rps6, rps6kb1b, rptor, rraga, rragca, rragd, slc38a9